Glutathione metabolism in Paracidovorax avenae ATCC 19860

Class: Sulfur metabolism. Proteins placed by automatic annotation (unreviewed entries).

Member: gamma-glutamyltransferase (EC 2.3.2.2); glutathione gamma-glutamate hydrolase (EC 3.4.19.13). Genes: Acav_1112 (F0QC47)
  an N-terminal (5-L-glutamyl)-[peptide] + an alpha-amino acid = 5-L-glutamyl amino acid + an N-terminal L-alpha-aminoacyl-[peptide] [RHEA:23904]
  glutathione + H2O = L-cysteinylglycine + L-glutamate [RHEA:28807]
  an S-substituted glutathione + H2O = an S-substituted L-cysteinylglycine + L-glutamate [RHEA:59468]
Member: glutathione gamma-glutamate hydrolase (EC 3.4.19.13); gamma-glutamyltransferase (EC 2.3.2.2). Genes: Acav_2820 (F0Q417)
  glutathione + H2O = L-cysteinylglycine + L-glutamate [RHEA:28807]
  an N-terminal (5-L-glutamyl)-[peptide] + an alpha-amino acid = 5-L-glutamyl amino acid + an N-terminal L-alpha-aminoacyl-[peptide] [RHEA:23904]
  an S-substituted glutathione + H2O = an S-substituted L-cysteinylglycine + L-glutamate [RHEA:59468]
Member: glutathione gamma-glutamate hydrolase (EC 3.4.19.13); gamma-glutamyltransferase (EC 2.3.2.2). Genes: Acav_1948 (F0Q864)
  an S-substituted glutathione + H2O = an S-substituted L-cysteinylglycine + L-glutamate [RHEA:59468]
  glutathione + H2O = L-cysteinylglycine + L-glutamate [RHEA:28807]
  an N-terminal (5-L-glutamyl)-[peptide] + an alpha-amino acid = 5-L-glutamyl amino acid + an N-terminal L-alpha-aminoacyl-[peptide] [RHEA:23904]
